Organism: Actinopolymorpha singaporensis DSM 22024, genome GCF_900104745.1 (Actinomycetota); 3 of 3 orthologous groups of one pathway present.

- LipA, Lipoate synthase (COG0320; EC 2.8.1.8): BLU27_RS24290 (WP_092655945.1, 314 aa)
  [[Fe-S] cluster scaffold protein carrying a second [4Fe-4S](2+) cluster] + N(6)-octanoyl-L-lysyl-[protein] + 2 oxidized [2Fe-2S]-[ferredoxin] + 2 S-adenosyl-L-methionine + 4 H(+) = [[Fe-S] cluster scaffold protein] + N(6)-[(R)-dihydrolipoyl]-L-lysyl-[protein] + 4 Fe(3+) + 2 hydrogen sulfide + 2 5'-deoxyadenosine + 2 L-methionine + 2 reduced [2Fe-2S]-[ferredoxin]
- LipB, Lipoate-protein ligase B (COG0321; EC 2.3.1.181): BLU27_RS24280 (WP_092655943.1, 219 aa)
  octanoyl-[ACP] + L-lysyl-[protein] = N(6)-octanoyl-L-lysyl-[protein] + holo-[ACP] + H(+)
- LplA, Lipoate-protein ligase A (COG0095; EC 6.3.1.20): BLU27_RS22055 (WP_092655587.1, 350 aa)
  L-lysyl-[lipoyl-carrier protein] + (R)-lipoate + ATP = N(6)-[(R)-lipoyl]-L-lysyl-[lipoyl-carrier protein] + AMP + diphosphate + H(+)

Pathway or system: Lipoate biosynthesis.
